EMBL GEMs Hirschia baltica ATCC 49814: Membrane Lipid Metabolism
Organism: Hirschia baltica ATCC 49814
59 reactions and 32 genes.
The model file names no subsystems; reactions are grouped by the subsystem or pathway that their identifiers have in BiGG, VMH, KEGG or MetaCyc, so a group may be only a fragment of its pathway.

- Butanoyl-CoA + FAD <-> Crotonoyl-CoA + FADH2 in the cytosol. Acyl-CoA dehydrogenase (butanoyl-CoA) (EC 1.3.99.3), encoded by WP_015826773.1 or WP_015828525.1 or WP_015828661.1 or WP_015828662.1 or WP_015828675.1.
- (S)-3-Hydroxybutanoyl-CoA <-> Crotonoyl-CoA + H2O in the cytosol. 3-hydroxyacyl-CoA dehydratase (3-hydroxybutanoyl-CoA) (EC 4.2.1.55), encoded by WP_015827265.1 or WP_015828518.1 or WP_015828526.1 or WP_015828654.1 or WP_015828676.1.
- FAD + Hexanoyl-CoA (n-C6:0CoA) <-> FADH2 + Trans-Hex-2-enoyl-CoA in the cytosol. Acyl-CoA dehydrogenase (hexanoyl-CoA) (EC 1.3.99.3), encoded by WP_015826773.1 or WP_015828525.1 or WP_015828661.1 or WP_015828662.1 or WP_015828675.1.
- (S)-3-Hydroxyhexanoyl-CoA <-> H2O + Trans-Hex-2-enoyl-CoA in the cytosol. 3-hydroxyacyl-CoA dehydratase (3-hydroxyhexanoyl-CoA) (EC 4.2.1.74), encoded by WP_015827265.1 or WP_015828518.1 or WP_015828526.1 or WP_015828654.1 or WP_015828676.1.
- FAD + Octanoyl-CoA (n-C8:0CoA) <-> FADH2 + Trans-Oct-2-enoyl-CoA in the cytosol. Acyl-CoA dehydrogenase (octanoyl-CoA) (EC 1.3.99.3), encoded by WP_015826773.1 or WP_015828525.1 or WP_015828661.1 or WP_015828662.1 or WP_015828675.1.
- (S)-3-Hydroxyoctanoyl-CoA <-> H2O + Trans-Oct-2-enoyl-CoA in the cytosol. 3-hydroxyacyl-CoA dehydratase (3-hydroxyoctanoyl-CoA) (EC 4.2.1.74), encoded by WP_015827265.1 or WP_015828518.1 or WP_015828526.1 or WP_015828654.1 or WP_015828676.1.
- Dodecanoyl-CoA (n-C12:0CoA) + FAD -> Trans-Dodec-2-enoyl-CoA + FADH2 in the cytosol. Acyl-CoA dehydrogenase (dodecanoyl-CoA) (EC 1.3.99.3), encoded by WP_015826773.1 or WP_015828525.1 or WP_015828661.1 or WP_015828662.1 or WP_015828675.1.
- (S)-3-Hydroxydodecanoyl-CoA <-> Trans-Dodec-2-enoyl-CoA + H2O in the cytosol. 3-hydroxyacyl-CoA dehydratase (3-hydroxydodecanoyl-CoA) (EC 4.2.1.74), encoded by WP_015827265.1 or WP_015828518.1 or WP_015828526.1 or WP_015828654.1 or WP_015828676.1.
- FAD + Tetradecanoyl-CoA (n-C14:0CoA) <-> FADH2 + Trans-Tetradec-2-enoyl-CoA in the cytosol. Acyl-CoA dehydrogenase (tetradecanoyl-CoA) (EC 1.3.99.3), encoded by WP_015826773.1 or WP_015828525.1 or WP_015828661.1 or WP_015828662.1 or WP_015828675.1.
- Tetradecenoyl-CoA (n-C14:1CoA) <-> Trans-Tetradec-2-enoyl-CoA in the cytosol. 3-cis-2-trans-enoyl-CoA isomerase (EC 5.3.3.8), encoded by WP_015827265.1 or WP_015828000.1 or WP_015828518.1 or WP_015828654.1 or WP_015828676.1.
- (S)-3-Hydroxytetradecanoyl-CoA <-> H2O + Trans-Tetradec-2-enoyl-CoA in the cytosol. 3-hydroxyacyl-CoA dehydratase (3-hydroxytetradecanoyl-CoA) (EC 4.2.1.74), encoded by WP_015827265.1 or WP_015828518.1 or WP_015828526.1 or WP_015828654.1 or WP_015828676.1.
- FAD + Stearoyl-CoA (n-C18:0CoA) <-> FADH2 + Trans-Octadec-2-enoyl-CoA in the cytosol. Acyl-CoA dehydrogenase (octadecanoyl-CoA), encoded by WP_015826773.1 or WP_015828525.1 or WP_015828661.1 or WP_015828662.1 or WP_015828675.1.
- Octadecenoyl-CoA (n-C18:1CoA) <-> Trans-Octadec-2-enoyl-CoA in the cytosol. 3-cis-2-trans-enoyl-CoA isomerase (EC 5.3.3.8), encoded by WP_015827265.1 or WP_015828000.1 or WP_015828518.1 or WP_015828654.1 or WP_015828676.1.
- (S)-3-Hydroxyoctadecanoyl-CoA <-> H2O + Trans-Octadec-2-enoyl-CoA in the cytosol. 3-hydroxyacyl-CoA dehydratase (3-hydroxyoctadecanoyl-CoA) (EC 4.2.1.134), encoded by WP_015827265.1 or WP_015828518.1 or WP_015828654.1 or WP_015828676.1.
- Hexadecenoyl-CoA (n-C16:1CoA) <-> Trans-Hexadec-2-enoyl-CoA in the cytosol. 3-cis-2-trans-enoyl-CoA isomerase (EC 5.3.3.8), encoded by WP_015827265.1 or WP_015828000.1 or WP_015828518.1 or WP_015828654.1 or WP_015828676.1.
- FAD + Palmitoyl-CoA (n-C16:0CoA) <-> FADH2 + Trans-Hexadec-2-enoyl-CoA in the cytosol. Acyl-CoA dehydrogenase (hexadecanoyl-CoA) (EC 1.3.99.3), encoded by WP_015826773.1 or WP_015828525.1 or WP_015828661.1 or WP_015828662.1 or WP_015828675.1.
- (S)-3-Hydroxyhexadecanoyl-CoA <-> H2O + Trans-Hexadec-2-enoyl-CoA in the cytosol. 3-hydroxyacyl-CoA dehydratase (3-hydroxyhexadecanoyl-CoA) (EC 4.2.1.74), encoded by WP_015827265.1 or WP_015828518.1 or WP_015828526.1 or WP_015828654.1 or WP_015828676.1.
- 2 Acetyl-CoA <-> Acetoacetyl-CoA + CoA in the cytosol. Acetyl-CoA C-acetyltransferase (EC 2.3.1.9), encoded by WP_015826774.1 or WP_015828658.1.
- Acetoacetyl-CoA + H+ + NADH <-> (S)-3-Hydroxybutanoyl-CoA + NAD+ in the cytosol. 3-hydroxyacyl-CoA dehydrogenase (acetoacetyl-CoA) (EC 1.1.1.35), encoded by WP_012778102.1.
- (S)-3-Hydroxybutanoyl-CoA + NAD+ -> Acetoacetyl-CoA + H+ + NADH in the cytosol. 3-hydroxyacyl-CoA dehydrogenase (acetoacetyl-CoA) (EC 1.1.1.35), encoded by WP_015828000.1.
- Acetoacetyl-CoA + CoA -> 2 Acetyl-CoA in the cytosol. 3-ketoacyl-CoA thiolase (EC 2.3.1.9), encoded by WP_015828028.1.
- Acetyl-CoA + Butanoyl-CoA <-> 3-Oxohexanoyl-CoA + CoA in the cytosol. Acetyl-CoA C-acyltransferase (butanoyl-CoA) (r) (EC 2.3.1.9), encoded by WP_015826774.1.
- 3-Oxohexanoyl-CoA + H+ + NADH <-> (S)-3-Hydroxyhexanoyl-CoA + NAD+ in the cytosol. 3-hydroxyacyl-CoA dehydrogenase (3-oxohexanoyl-CoA) (EC 1.1.1.35), encoded by WP_012778102.1.
- (S)-3-Hydroxyhexanoyl-CoA + NAD+ -> 3-Oxohexanoyl-CoA + H+ + NADH in the cytosol. 3-hydroxyacyl-CoA dehydrogenase (3-oxohexanoyl-CoA) (EC 1.1.1.35), encoded by WP_015828000.1.
- Acetyl-CoA + Hexanoyl-CoA (n-C6:0CoA) <-> 3-Oxooctanoyl-CoA + CoA in the cytosol. Acetyl-CoA C-acyltransferase (hexanoyl-CoA) (r) (EC 2.3.1.9), encoded by WP_015826774.1.
- 3-Oxooctanoyl-CoA + H+ + NADH <-> (S)-3-Hydroxyoctanoyl-CoA + NAD+ in the cytosol. 3-hydroxyacyl-CoA dehydrogenase (3-oxooctanoyl-CoA) (EC 1.1.1.35), encoded by WP_012778102.1.
- (S)-3-Hydroxyoctanoyl-CoA + NAD+ -> 3-Oxooctanoyl-CoA + H+ + NADH in the cytosol. 3-hydroxyacyl-CoA dehydrogenase (3-oxooctanoyl-CoA) (EC 1.1.1.35), encoded by WP_015828000.1.
- Acetyl-CoA + Octanoyl-CoA (n-C8:0CoA) <-> 3-Oxodecanoyl-CoA + CoA in the cytosol. Acetyl-CoA C-acyltransferase (octanoyl-CoA) (r) (EC 2.3.1.9), encoded by WP_015826774.1.
- 3-Oxodecanoyl-CoA + H+ + NADH <-> (S)-3-Hydroxydecanoyl-CoA + NAD+ in the cytosol. 3-hydroxyacyl-CoA dehydrogenase (3-oxodecanoyl-CoA) (EC 1.1.1.35), encoded by WP_012778102.1.
- (S)-3-Hydroxydecanoyl-CoA <-> Trans-Dec-2-enoyl-CoA + H2O in the cytosol. 3-hydroxyacyl-CoA dehydratase (3-hydroxydecanoyl-CoA) (EC 4.2.1.74), encoded by WP_015827265.1 or WP_015828518.1 or WP_015828526.1 or WP_015828654.1 or WP_015828676.1.
- Decanoyl-CoA (n-C10:0CoA) + FAD <-> Trans-Dec-2-enoyl-CoA + FADH2 in the cytosol. Acyl-CoA dehydrogenase (decanoyl-CoA) (EC 1.3.99.3), encoded by WP_015826773.1 or WP_015828525.1 or WP_015828661.1 or WP_015828662.1 or WP_015828675.1.
- (S)-3-Hydroxydecanoyl-CoA + NAD+ -> 3-Oxodecanoyl-CoA + H+ + NADH in the cytosol. 3-hydroxyacyl-CoA dehydrogenase (3-oxodecanoyl-CoA) (EC 1.1.1.35), encoded by WP_015828000.1.
- Acetyl-CoA + Dodecanoyl-CoA (n-C12:0CoA) <-> 3-Oxotetradecanoyl-CoA + CoA in the cytosol. Acetyl-CoA C-acyltransferase (dodecanoyl-CoA) (r) (EC 2.3.1.9), encoded by WP_015826774.1.
- 3-Oxotetradecanoyl-CoA + H+ + NADH <-> (S)-3-Hydroxytetradecanoyl-CoA + NAD+ in the cytosol. 3-hydroxyacyl-CoA dehydrogenase (3-oxotetradecanoyl-CoA) (EC 1.1.1.35), encoded by WP_012778102.1.
- (S)-3-Hydroxytetradecanoyl-CoA + NAD+ -> 3-Oxotetradecanoyl-CoA + H+ + NADH in the cytosol. 3-hydroxyacyl-CoA dehydrogenase (3-oxotetradecanoyl-CoA) (EC 1.1.1.35), encoded by WP_015828000.1.
- Acetyl-CoA + Tetradecanoyl-CoA (n-C14:0CoA) <-> 3-Oxohexadecanoyl-CoA + CoA in the cytosol. Acetyl-CoA C-acyltransferase (tetradecanoyl-CoA) (r) (EC 2.3.1.9), encoded by WP_015826774.1.
- 3-Oxohexadecanoyl-CoA + H+ + NADH <-> (S)-3-Hydroxyhexadecanoyl-CoA + NAD+ in the cytosol. 3-hydroxyacyl-CoA dehydrogenase (3-oxohexadecanoyl-CoA) (EC 1.1.1.35), encoded by WP_012778102.1.
- (S)-3-Hydroxyhexadecanoyl-CoA + NAD+ -> 3-Oxohexadecanoyl-CoA + H+ + NADH in the cytosol. 3-hydroxyacyl-CoA dehydrogenase (3-oxohexadecanoyl-CoA) (EC 1.1.1.35), encoded by WP_015828000.1.
- 3-Oxooctadecanoyl-CoA + CoA <-> Acetyl-CoA + Palmitoyl-CoA (n-C16:0CoA) in the cytosol. Acetyl-CoA acyltransferase (hexadecanoyl-CoA), (r), encoded by WP_015826774.1.
- Acetyl-CoA + ATP + Bicarbonate -> ADP + H+ + Malonyl-CoA + Phosphate in the cytosol. Acetyl-CoA carboxylase (EC 6.4.1.2), encoded by WP_015826635.1 and WP_015827737.1 and WP_015828173.1 and WP_041302191.1.
- Acyl carrier protein + Malonyl-CoA <-> CoA + Malonyl-[acyl-carrier protein] in the cytosol. Malonyl-CoA-ACP transacylase (EC 2.3.1.86), encoded by WP_015827774.1 or (WP_015827772.1 and WP_015827774.1).
- Acetoacetyl-ACP + 14 H+ + 4 Malonyl-[acyl-carrier protein] + 10 NADPH -> 4 Acyl carrier protein + 4 CO2 + Dodecanoyl-ACP (n-C12:0ACP) + 5 H2O + 10 NADP+ in the cytosol. Fatty acid biosynthesis (n-C12:0), encoded by (WP_015827771.1 and WP_015827773.1 and WP_015828873.1 and WP_015828894.1) or (WP_015827771.1 and WP_015827773.1 and WP_015828894.1 and WP_041301683.1) or (WP_015827773.1 and WP_015828873.1 and WP_015828874.1 and WP_015828894.1) or (WP_015827773.1 and WP_015828874.1 and WP_015828894.1 and WP_041301683.1).
- Acyl carrier protein + Acetyl-CoA <-> Acetyl-ACP + CoA in the cytosol. Acetyl-CoA ACP transacylase (EC 2.3.1.86), encoded by WP_012778238.1 or WP_015827141.1 or WP_015827226.1 or WP_015827771.1 or WP_015828874.1 or (WP_015827226.1 and WP_015827772.1) or (WP_015827772.1 and WP_015828723.1).
- Acetyl-ACP + H+ + Malonyl-[acyl-carrier protein] -> Acyl carrier protein + Acetoacetyl-ACP + CO2 in the cytosol. Beta-ketoacyl-ACP synthase (EC 2.3.1.86), encoded by WP_012778238.1 or WP_015827141.1 or WP_015827226.1 or WP_015827771.1 or WP_015828723.1 or WP_015828874.1.
- Acetoacetyl-ACP + 17 H+ + 5 Malonyl-[acyl-carrier protein] + 12 NADPH -> 5 Acyl carrier protein + 5 CO2 + 6 H2O + Myristoyl-ACP (n-C14:0ACP) + 12 NADP+ in the cytosol. Fatty acid biosynthesis (n-C14:0), encoded by (WP_015827771.1 and WP_015827773.1 and WP_015828873.1 and WP_015828894.1) or (WP_015827771.1 and WP_015827773.1 and WP_015828894.1 and WP_041301683.1) or (WP_015827773.1 and WP_015828873.1 and WP_015828874.1 and WP_015828894.1) or (WP_015827773.1 and WP_015828874.1 and WP_015828894.1 and WP_041301683.1).
- Acetoacetyl-ACP + 16 H+ + 5 Malonyl-[acyl-carrier protein] + 11 NADPH -> 5 Acyl carrier protein + 5 CO2 + 6 H2O + 11 NADP+ + Cis-tetradec-7-enoyl-[acyl-carrier protein] (n-C14:1) in the cytosol. Fatty acid biosynthesis (n-C14:1), encoded by WP_015827773.1 and WP_015828873.1 and WP_015828874.1 and WP_015828894.1 and WP_041301683.1.
- Acetoacetyl-ACP + 20 H+ + 6 Malonyl-[acyl-carrier protein] + 14 NADPH -> 6 Acyl carrier protein + 6 CO2 + 7 H2O + 14 NADP+ + Palmitoyl-ACP (n-C16:0ACP) in the cytosol. Fatty acid biosynthesis (n-C16:0), encoded by (WP_015827771.1 and WP_015827773.1 and WP_015828873.1 and WP_015828894.1) or (WP_015827771.1 and WP_015827773.1 and WP_015828894.1 and WP_041301683.1) or (WP_015827773.1 and WP_015828873.1 and WP_015828874.1 and WP_015828894.1) or (WP_015827773.1 and WP_015828874.1 and WP_015828894.1 and WP_041301683.1).
- Acetoacetyl-ACP + 19 H+ + 6 Malonyl-[acyl-carrier protein] + 13 NADPH -> 6 Acyl carrier protein + 6 CO2 + 7 H2O + Cis-hexadec-9-enoyl-[acyl-carrier protein] (n-C16:1) + 13 NADP+ in the cytosol. Fatty acid biosynthesis (n-C16:1), encoded by WP_015827773.1 and WP_015828873.1 and WP_015828874.1 and WP_015828894.1 and WP_041301683.1.
- Acetoacetyl-ACP + 22 H+ + 7 Malonyl-[acyl-carrier protein] + 15 NADPH -> 7 Acyl carrier protein + 7 CO2 + 8 H2O + 15 NADP+ + Cis-octadec-11-enoyl-[acyl-carrier protein] (n-C18:1) in the cytosol. Fatty acid biosynthesis (n-C18:1), encoded by WP_015827771.1 and WP_015827773.1 and WP_015828873.1 and WP_015828874.1 and WP_015828894.1 and WP_041301683.1.
- Dodecanoyl-ACP (n-C12:0ACP) + 2 H+ + Malonyl-[acyl-carrier protein] + NADPH -> (R)-3-Hydroxytetradecanoyl-[acyl-carrier protein] + Acyl carrier protein + CO2 + NADP+ in the cytosol. 3-hydroxy-myristoyl-ACP synthesis, encoded by (WP_015827771.1 and WP_015827773.1) or (WP_015827773.1 and WP_015828874.1).
- Acetyl-CoA + H+ + Malonyl-[acyl-carrier protein] -> Acetoacetyl-ACP + CO2 + CoA in the cytosol. Beta-ketoacyl-ACP synthase (2) (EC 2.3.1.180), encoded by WP_012778238.1 or WP_015827141.1 or WP_015827226.1 or WP_015827771.1 or WP_015828723.1.
- H+ + Malonyl-[acyl-carrier protein] -> Acetyl-ACP + CO2 in the cytosol. Malonyl-ACP decarboxylase (EC 4.1.1.87), encoded by WP_012778238.1 or WP_015827141.1 or WP_015827226.1 or WP_015827771.1 or WP_015828874.1.
- 3-Oxododecanoyl-CoA + CoA -> Acetyl-CoA + Decanoyl-CoA (n-C10:0CoA) in the cytosol. Acetyl-CoA C-acyltransferase (decanoyl-CoA) (r) (EC 2.3.1.9), encoded by WP_015826774.1.
- H2O + 0.02 CDPdiacylglycerol (E coli) -> CMP + 2 H+ + 0.02 Phosphatidate (E.coli) in the cytosol. CDP-Diacylglycerol pyrophostatase (Ecoli), no gene assigned.
- CTP + H+ + 0.02 Phosphatidate (E.coli) <-> Diphosphate + 0.02 CDPdiacylglycerol (E coli) in the cytosol. CDP-Diacylglycerol synthetase (Ecoli), encoded by WP_041301500.1.
- 3-Oxododecanoyl-CoA + H+ + NADH <-> (S)-3-Hydroxydodecanoyl-CoA + NAD+ in the cytosol. 3-hydroxyacyl-CoA dehydrogenase (3-oxododecanoyl-CoA) (EC 1.1.1.35), encoded by WP_012778102.1.
- (S)-3-Hydroxydodecanoyl-CoA + NAD+ -> 3-Oxododecanoyl-CoA + H+ + NADH in the cytosol. 3-hydroxyacyl-CoA dehydrogenase (3-oxododecanoyl-CoA) (EC 1.1.1.35), encoded by WP_015828000.1.
- 3-Oxooctadecanoyl-CoA + H+ + NADH <-> (S)-3-Hydroxyoctadecanoyl-CoA + NAD+ in the cytosol. 3-hydroxyacyl-CoA dehydrogenase (3-oxooctadecanoyl-CoA), peroxisomal (EC 1.1.1.35), encoded by WP_012778102.1.
- (S)-3-Hydroxyoctadecanoyl-CoA + NAD+ -> 3-Oxooctadecanoyl-CoA + H+ + NADH in the cytosol. 3-hydroxyacyl-CoA dehydrogenase (3-oxooctadecanoyl-CoA) (EC 1.1.1.35), encoded by WP_015828000.1.